Pathway: Folate biosynthesis - Antarcticibacterium flavum
KEGG pathway afla00790
Organism: Antarcticibacterium flavum (Prokaryotes > Bacteria > Bacteroidota > Antarcticibacterium)
The steps and any description are KEGG's general ones. This genome's genes are matched to them by orthology.
Class: Metabolism > Metabolism of cofactors and vitamins

Tetrahydrofolate biosynthesis, GTP => THF (module M00126, partly present)
Step 1: GTP => Formamidopyrimidine nucleoside triphosphate. GTP + H2O <=> Formamidopyrimidine nucleoside triphosphate (R00428, EC 3.5.4.16). Catalysed by GTP cyclohydrolase IA: folE (FHG64_06755).
Step 2: Formamidopyrimidine nucleoside triphosphate => 2,5-Diaminopyrimidine nucleoside triphosphate. Formamidopyrimidine nucleoside triphosphate + H2O <=> 2,5-Diaminopyrimidine nucleoside triphosphate + Formate (R05046, EC 3.5.4.16). Catalysed by GTP cyclohydrolase IA: folE.
Step 3: 2,5-Diaminopyrimidine nucleoside triphosphate <=> 2,5-Diamino-6-(5'-triphosphoryl-3',4'-trihydroxy-2'-oxopentyl)-amino-4-oxopyrimidine (R05048, EC 3.5.4.16). Catalysed by GTP cyclohydrolase IA: folE.
Step 4: 2,5-Diamino-6-(5'-triphosphoryl-3',4'-trihydroxy-2'-oxopentyl)-amino-4-oxopyrimidine => 7,8-Dihydroneopterin 3'-triphosphate. 7,8-Dihydroneopterin 3'-triphosphate + H2O <=> 2,5-Diamino-6-(5'-triphosphoryl-3',4'-trihydroxy-2'-oxopentyl)-amino-4-oxopyrimidine (R04639, EC 3.5.4.16). Catalysed by GTP cyclohydrolase IA: folE.
Step 5: 7,8-Dihydroneopterin 3'-triphosphate => Dihydroneopterin phosphate. Reaction R04638. No gene is listed for this step.
Step 6: Dihydroneopterin phosphate => 7,8-Dihydroneopterin. Reaction R04621. No gene is listed for this step.
  Alternative to steps 5-6: 7,8-Dihydroneopterin 3'-triphosphate => 7,8-Dihydroneopterin. 7,8-Dihydroneopterin 3'-triphosphate + 3 H2O <=> 7,8-Dihydroneopterin + 3 Orthophosphate (R04620, EC 3.1.3.1). Catalysed by alkaline phosphatase D: FHG64_17070.
Step 7: 7,8-Dihydroneopterin => 6-(Hydroxymethyl)-7,8-dihydropterin. 7,8-Dihydroneopterin <=> Glycolaldehyde + 6-(Hydroxymethyl)-7,8-dihydropterin (R03504, EC 4.1.2.25). Catalysed by 7,8-dihydroneopterin aldolase/epimerase/oxygenase: folB (FHG64_09555).
Step 8: 6-(Hydroxymethyl)-7,8-dihydropterin => 6-Hydroxymethyl-7,8-dihydropterin diphosphate. Reaction R03503. No gene is listed for this step.
Step 9: From the product of step 7: 6-(Hydroxymethyl)-7,8-dihydropterin => Dihydropteroate. 6-(Hydroxymethyl)-7,8-dihydropterin + 4-Aminobenzoate <=> Dihydropteroate + H2O (R03066, EC 2.5.1.15). Catalysed by dihydropteroate synthase: folP (FHG64_05240).
Step 10: From the product of step 8: 6-Hydroxymethyl-7,8-dihydropterin diphosphate => Dihydropteroate. 6-Hydroxymethyl-7,8-dihydropterin diphosphate + 4-Aminobenzoate <=> Diphosphate + Dihydropteroate (R03067, EC 2.5.1.15). Catalysed by dihydropteroate synthase: folP.
Step 11: Dihydropteroate => Dihydrofolate. ATP + Dihydropteroate + L-Glutamate <=> ADP + Orthophosphate + Dihydrofolate (R02237, EC 6.3.2.12, 6.3.2.17). Catalysed by dihydrofolate synthase / folylpolyglutamate synthase: FHG64_07380.
Step 12: Dihydrofolate <=> Tetrahydrofolate. Tetrahydrofolate + NAD+ <=> Dihydrofolate + NADH + H+ (R00936, EC 1.5.1.3). Catalysed by dihydrofolate reductase: FHG64_05880. Alternatively: Tetrahydrofolate + NADP+ <=> Dihydrofolate + NADPH + H+ (R00939, EC 1.5.1.3). Catalysed by dihydrofolate reductase: FHG64_05880.

PreQ1 biosynthesis, GTP => 7-Aminomethyl-7-deazaguanine (module M00988, partly present)
Step 1: GTP => Formamidopyrimidine nucleoside triphosphate. Reaction R00428 (folE), as in step 1 of module M00126.
Step 2: Formamidopyrimidine nucleoside triphosphate => 2,5-Diaminopyrimidine nucleoside triphosphate. Reaction R05046 (folE), as in step 2 of module M00126.
Step 3: 2,5-Diaminopyrimidine nucleoside triphosphate => 2,5-Diamino-6-(5'-triphosphoryl-3',4'-trihydroxy-2'-oxopentyl)-amino-4-oxopyrimidine. Reaction R05048 (folE), as in step 3 of module M00126.
Step 4: 2,5-Diamino-6-(5'-triphosphoryl-3',4'-trihydroxy-2'-oxopentyl)-amino-4-oxopyrimidine => 7,8-Dihydroneopterin 3'-triphosphate. Reaction R04639 (folE), as in step 4 of module M00126.
Step 5: 7,8-Dihydroneopterin 3'-triphosphate => 6-Carboxy-5,6,7,8-tetrahydropterin. 7,8-Dihydroneopterin 3'-triphosphate + H2O <=> 6-Carboxy-5,6,7,8-tetrahydropterin + Acetaldehyde + Triphosphate (R09959, EC 4.1.2.50). Catalysed by 6-pyruvoyltetrahydropterin/6-carboxytetrahydropterin synthase: FHG64_15470.
Step 6: 6-Carboxy-5,6,7,8-tetrahydropterin => 7-Carboxy-7-carbaguanine. 6-Carboxy-5,6,7,8-tetrahydropterin <=> 7-Carboxy-7-carbaguanine + Ammonia (R10002, EC 4.3.99.3). Catalysed by 7-carboxy-7-deazaguanine synthase: FHG64_06815.
Step 7: 7-Carboxy-7-carbaguanine => 7-Cyano-7-carbaguanine. Reaction R09978. No gene is listed for this step.
Step 8: 7-Cyano-7-carbaguanine => 7-Aminomethyl-7-carbaguanine. Reaction R07605. No gene is listed for this step.

Molybdenum cofactor biosynthesis, GTP => molybdenum cofactor (module M00880, partly present)
Step 1: GTP => (8S)-3',8-Cyclo-7,8-dihydroguanosine 5'-triphosphate. GTP + S-Adenosyl-L-methionine + Reduced acceptor <=> (8S)-3',8-Cyclo-7,8-dihydroguanosine 5'-triphosphate + 5'-Deoxyadenosine + L-Methionine + Acceptor (R09394, EC 4.1.99.22). Catalysed by GTP 3',8-cyclase: moaA (FHG64_11960).
Step 2: (8S)-3',8-Cyclo-7,8-dihydroguanosine 5'-triphosphate => Precursor Z. (8S)-3',8-Cyclo-7,8-dihydroguanosine 5'-triphosphate + H2O <=> Precursor Z + Diphosphate (R11372, EC 4.6.1.17). Catalysed by cyclic pyranopterin monophosphate synthase: FHG64_11995.
Step 3: Precursor Z => Molybdopterin. Precursor Z + 2 Thiocarboxy-[sulfur-carrier protein] <=> Molybdopterin + 2 Sulfur-carrier protein (R09395, EC 2.8.1.12). Catalysed by molybdopterin synthase catalytic subunit: FHG64_11990.
Step 4: Molybdopterin => Adenylated molybdopterin. Reaction R09726. No gene is listed for this step.
Step 5: Adenylated molybdopterin => Molybdoenzyme molybdenum cofactor. Reaction R09735. No gene is listed for this step.

Further reactions
  GTP => 2,5-Diamino-6-(5-phospho-D-ribosylamino)pyrimidin-4(3H)-one. GTP + 4 H2O <=> Formate + 2,5-Diamino-6-(5-phospho-D-ribosylamino)pyrimidin-4(3H)-one + 2 Orthophosphate (R00425, EC 3.5.4.25). Catalysed by 3,4-dihydroxy 2-butanone 4-phosphate synthase / GTP cyclohydrolase II: ribB (FHG64_16680).
  7,8-Dihydroneopterin 3'-triphosphate => 6-Pyruvoyltetrahydropterin. 7,8-Dihydroneopterin 3'-triphosphate <=> 6-Pyruvoyltetrahydropterin + Triphosphate (R04286, EC 4.2.3.12). Catalysed by 6-pyruvoyltetrahydropterin/6-carboxytetrahydropterin synthase: FHG64_15470.
  7,8-Dihydroneopterin => 7,8-Dihydroxanthopterin. 7,8-Dihydroneopterin + Oxygen <=> 7,8-Dihydroxanthopterin + Formate + Glycolaldehyde (R11037, EC 1.13.11.81). Catalysed by 7,8-dihydroneopterin aldolase/epimerase/oxygenase: folB.
  7,8-Dihydroneopterin <=> 7,8-Dihydromonapterin (R11073, EC 5.1.99.8). Catalysed by 7,8-dihydroneopterin aldolase/epimerase/oxygenase: folB.
  Dihydrofolate <=> Folate. Dihydrofolate + NAD+ <=> Folate + NADH + H+ (R02235, EC 1.5.1.3). Catalysed by dihydrofolate reductase: FHG64_05880.
  Folate => Tetrahydrofolate. Tetrahydrofolate + 2 NAD+ <=> Folate + 2 NADH + 2 H+ (R00937, EC 1.5.1.3). Catalysed by dihydrofolate reductase: FHG64_05880.
  Tetrahydrofolate <=> THF-L-glutamate. ATP + Tetrahydrofolate + L-Glutamate <=> ADP + Orthophosphate + THF-L-glutamate (R00942, EC 6.3.2.17). Catalysed by dihydrofolate synthase / folylpolyglutamate synthase: FHG64_07380.
  Folate => Tetrahydrofolate. Tetrahydrofolate + 2 NADP+ <=> Folate + 2 NADPH + 2 H+ (R00940, EC 1.5.1.3). Catalysed by dihydrofolate reductase: FHG64_05880.
  Dihydrofolate <=> Folate. Dihydrofolate + NADP+ <=> Folate + NADPH + H+ (R02236, EC 1.5.1.3). Catalysed by dihydrofolate reductase: FHG64_05880.
  Tetrahydrobiopterin => 4a-Hydroxytetrahydrobiopterin. L-Phenylalanine + Tetrahydrobiopterin + Oxygen <=> L-Tyrosine + 4a-Hydroxytetrahydrobiopterin (R07211, EC 1.14.16.1). Catalysed by phenylalanine-4-hydroxylase: FHG64_16200.
  4a-Hydroxytetrahydrobiopterin => Dihydrobiopterin. 4a-Hydroxytetrahydrobiopterin <=> Dihydrobiopterin + H2O (R04734, EC 4.2.1.96). Catalysed by 4a-hydroxytetrahydrobiopterin dehydratase: FHG64_00170.
  7,8-Dihydrobiopterin => Tetrahydrobiopterin. Tetrahydrobiopterin + NADP+ <=> 7,8-Dihydrobiopterin + NADPH + H+ (R11765, EC 1.5.1.3). Catalysed by dihydrofolate reductase: FHG64_05880.
  Molybdoenzyme molybdenum cofactor => Guanylyl molybdenum cofactor. Molybdoenzyme molybdenum cofactor + GTP <=> Guanylyl molybdenum cofactor + Diphosphate (R11581, EC 2.7.7.77). Catalysed by molybdenum cofactor guanylyltransferase: FHG64_11975.
  Molybdoenzyme molybdenum cofactor => Cytidylyl molybdenum cofactor. Molybdoenzyme molybdenum cofactor + CTP <=> Cytidylyl molybdenum cofactor + Diphosphate (R11582, EC 2.7.7.76). Catalysed by molybdenum cofactor cytidylyltransferase: FHG64_08205.
  Chorismate => 4-Amino-4-deoxychorismate. Chorismate + L-Glutamine <=> 4-Amino-4-deoxychorismate + L-Glutamate (R01716, EC 2.6.1.85). Catalysed by para-aminobenzoate synthetase component I: pabB (FHG64_16815).
  THF-polyglutamate <=> THF-polyglutamate. ATP + THF-polyglutamate(n) + L-Glutamate <=> ADP + Orthophosphate + THF-polyglutamate(n+1) (R04241, EC 6.3.2.17). Catalysed by dihydrofolate synthase / folylpolyglutamate synthase: FHG64_07380.
